Propanoate metabolism - Variovorax xiamenensis
KEGG pathway vaw00640
Organism: Variovorax xiamenensis (Prokaryotes > Bacteria > Betaproteobacteria > Variovorax)
The steps and any description are KEGG's general ones. This genome's genes are matched to them by orthology.
Only part of this genome's gene assignments is listed here.
Class: Metabolism > Carbohydrate metabolism

[Reactions]
Propanoyl-CoA => (S)-Methylmalonyl-CoA. ATP + Propanoyl-CoA + HCO3- <=> ADP + Orthophosphate + (S)-Methylmalonyl-CoA (R01859, EC 6.4.1.3). Catalysed by propionyl-CoA carboxylase alpha subunit: accC (SFB74_13595).
(R)-Methylmalonyl-CoA <=> Succinyl-CoA (R00833, EC 5.4.99.2). Catalysed by methylmalonyl-CoA mutase: scpA (SFB74_13575).
Oxaloacetate + Propanoyl-CoA <=> 2-Methylcitrate. 2-Methylcitrate + CoA <=> Propanoyl-CoA + Oxaloacetate + H2O (R00931, EC 2.3.3.5). Catalysed by 2-methylcitrate synthase: prpC (SFB74_26950).
2-Methylcitrate => 2-Methyl-trans-aconitate. 2-Methylcitrate <=> 2-Methyl-trans-aconitate + H2O (R11263, EC 4.2.1.117). Catalysed by 2-methylcitrate dehydratase (2-methyl-trans-aconitate forming): acnD (SFB74_26945).
2-Methyl-trans-aconitate <=> (Z)-But-2-ene-1,2,3-tricarboxylate (R11264, EC 5.3.3.-). Catalysed by 2-methylaconitate isomerase: prpF (SFB74_26940).
(2S,3R)-3-Hydroxybutane-1,2,3-tricarboxylate <=> Succinate. (2S,3R)-3-Hydroxybutane-1,2,3-tricarboxylate <=> Pyruvate + Succinate (R00409, EC 4.1.3.30). Catalysed by isocitrate/methylisocitrate lyase: aceA (SFB74_12455).
Propanoyl-CoA <=> Propionyladenylate. Propionyladenylate + CoA <=> AMP + Propanoyl-CoA (R00926, EC 6.2.1.1). Catalysed by acetyl-CoA synthetase: acs (SFB74_18230).
Propionyladenylate <=> Propanoate. ATP + Propanoate <=> Diphosphate + Propionyladenylate (R01354, EC 6.2.1.1). Catalysed by acetyl-CoA synthetase: acs.
Propanoyl phosphate <=> Propanoyl-CoA. Propanoyl-CoA + Orthophosphate <=> Propanoyl phosphate + CoA (R00921, EC 2.3.1.8). Catalysed by phosphate acetyltransferase: SFB74_22815.
Enzyme N6-(dihydrolipoyl)lysine => Enzyme N6-(lipoyl)lysine. Enzyme N6-(dihydrolipoyl)lysine + NAD+ <=> Enzyme N6-(lipoyl)lysine + NADH + H+ (R07618, EC 1.8.1.4). Catalysed by dihydrolipoyl dehydrogenase: lpdA (SFB74_13780), lpdA (SFB74_13830).
3-Oxopropanoate <=> beta-Alanine. L-Alanine + 3-Oxopropanoate <=> Pyruvate + beta-Alanine (R00907, EC 2.6.1.18). Catalysed by beta-alanine--pyruvate transaminase: SFB74_09675.
beta-Alanine <=> 3-Oxopropanoate. beta-Alanine + 2-Oxoglutarate <=> 3-Oxopropanoate + L-Glutamate (R00908, EC 2.6.1.19). Catalysed by 4-aminobutyrate aminotransferase: gabT (SFB74_31330).
Acetyl-CoA => Malonyl-CoA. ATP + Acetyl-CoA + HCO3- <=> ADP + Orthophosphate + Malonyl-CoA (R00742, EC 6.4.1.2). Catalysed by acetyl-CoA carboxylase carboxyl transferase subunit beta: accD (SFB74_08770).
Succinate <=> Succinyl-CoA. ATP + Succinate + CoA <=> ADP + Orthophosphate + Succinyl-CoA (R00405, EC 6.2.1.5). Catalysed by succinyl-CoA synthetase alpha subunit: sucD (SFB74_28380), sucD (SFB74_32420); succinyl-CoA synthetase beta subunit: sucC (SFB74_28385), sucC (SFB74_32425).

[Modules complete in this genome]
Methylcitrate cycle (M00982)
